Amino acid metabolism > biosynthesis > aspartate family > aspartate-derived amino acids > methionine > S-methylmethionine cycle > methionine S-methyltransferase
Elaeis guineensis, MapMan bin assignment (PLAZA 5.0)

Identifier: 4.1.2.2.6.3.2
Parent bin: Amino acid metabolism > biosynthesis > aspartate family > aspartate-derived amino acids > methionine > S-methylmethionine cycle

Genes assigned to this bin (3):
- p5.00_sc00006_p0203
- p5.00_sc00006_p0202
- p5.00_sc00006_p0204
